MapMan bin: Photosynthesis > calvin cycle > NADPH-dependent malate dehydrogenase (NADP-MDH)
Species: Manihot esculenta
Database: MapMan bin assignment (MapMan store resource 540)
Identifier: 1.2.12
Parent bin: Photosynthesis > calvin cycle

Genes assigned to this bin (2):
- LOC110619296 (malate dehydrogenase [NADP], chloroplastic)
- LOC110623872 (malate dehydrogenase [NADP], chloroplastic)
